Bacterial secretion system - Salipiger profundus
KEGG pathway tpro03070
Organism: Salipiger profundus (Prokaryotes > Bacteria > Alphaproteobacteria > Salipiger)
The steps and any description are KEGG's general ones. This genome's genes are matched to them by orthology.
Class: Environmental Information Processing > Membrane transport

Genes:
  Ga0080559_TMP3042: outer membrane protein [K12340]
  Ga0080559_TMP3923: type II secretion system protein D (GspD) [K02453]
  Ga0080559_TMP3932: type II secretion system protein F (GspF) [K02455]
  Ga0080559_TMP3931: general secretion pathway protein G [K02456]
  Ga0080559_TMP3930: general secretion pathway protein H [K02457]
  Ga0080559_TMP3929: general secretion pathway protein I [K02458]
  Ga0080559_TMP3928: general secretion pathway protein J [K02459]
  Ga0080559_TMP3921: type II secretion system protein K (GspK) [K02460]
  Ga0080559_TMP3927: general secretion pathway protein L [K02461]
  Ga0080559_TMP3926: general secretion pathway protein M [K02462]
  Ga0080559_TMP3933: type II secretion system protein E (GspE) [K02454; EC 7.4.2.8]
  Ga0080559_TMP4455: preprotein translocase subunit SecD [K03072]
  Ga0080559_TMP4454: protein translocase subunit secF [K03074]
  Ga0080559_TMP2505: protein translocase subunit secE/sec61 gamma [K03073]
  Ga0080559_TMP2936: protein translocase subunit secG [K03075]
  Ga0080559_TMP2303: protein translocase subunit secY/sec61 alpha [K03076]
  Ga0080559_TMP4456: protein translocase subunit yajC [K03210]
  Ga0080559_TMP2448: protein translocase subunit yidC [K03217]
  Ga0080559_TMP1671: protein translocase subunit secA [K03070; EC 7.4.2.8]
  Ga0080559_TMP553: signal recognition particle-docking protein FtsY [K03110]
  Ga0080559_TMP1892: preprotein translocase subunit SecB [K03071]
  Ga0080559_TMP2267: signal recognition particle subunit FFH/SRP54 (srp54) [K03106; EC 3.6.5.4]
  Ga0080559_TMP3914: sec-independent protein translocase protein TatA [K03116]
  Ga0080559_TMP3915: sec-independent protein translocase protein TatB [K03117]
  Ga0080559_TMP3916: sec-independent protein translocase protein TatC [K03118]
  Ga0080559_TMP175: type IV secretion system protein VirB2 [K03197]
  Ga0080559_TMP47: type IV secretion system protein VirB2 [K03197]
  Ga0080559_TMP5209: type IV secretion system protein VirB2 [K03197]
  Ga0080559_TMP46: type IV secretion system protein VirB3 [K03198]
  Ga0080559_TMP5210: Type IV secretory pathway, VirB3-like protein [K03198]
  Ga0080559_TMP170: type IV secretion system protein VirB5 [K03200]
  Ga0080559_TMP5213: type IV secretion system protein VirB5 [K03200]
  Ga0080559_TMP168: type IV secretion system protein VirB9 [K03204]
  Ga0080559_TMP5217: type IV secretion system protein VirB9 [K03204]
  Ga0080559_TMP163: type IV secretion system protein VirB6 [K03201]
  Ga0080559_TMP5215: type IV secretion system protein VirB6 [K03201]
  Ga0080559_TMP169: type IV secretion system protein VirB8 [K03203]
  Ga0080559_TMP5216: type IV secretion system protein VirB8 [K03203]
  Ga0080559_TMP167: type IV secretion system protein VirB10 [K03195]
  Ga0080559_TMP5218: type IV secretion system protein VirB10 [K03195]
  Ga0080559_TMP173: type IV secretion system protein VirB4 [K03199; EC 7.4.2.8]
  Ga0080559_TMP45: type IV secretion system protein VirB4 [K03199; EC 7.4.2.8]
  Ga0080559_TMP5211: type IV secretion system protein VirB4 [K03199; EC 7.4.2.8]
  Ga0080559_TMP166: type IV secretion system protein VirB11 [K03196; EC 7.4.2.8]
  Ga0080559_TMP5219: type IV secretion system protein VirB11 [K03196; EC 7.4.2.8]
  Ga0080559_TMP155: type IV secretion system protein VirD4 [K03205; EC 7.4.2.8]
  Ga0080559_TMP41: type IV secretion system protein VirD4 [K03205; EC 7.4.2.8]
  Ga0080559_TMP5221: type IV secretion system protein VirD4 [K03205; EC 7.4.2.8]
